Organism: Methylophaga nitratireducenticrescens JAM1, genome GCF_000260985.4 (Gammaproteobacteria); 5 of 7 orthologous groups of one pathway present.

- NrdD, Anaerobic ribonucleoside-triphosphate reductase (COG1328; EC 1.1.98.6): Q7A_RS02170 (WP_014705689.1, 682 aa), Q7A_RS09080 (WP_014707052.1, 955 aa)
- Dcd, dCTP deaminase (COG0717; EC 3.5.4.13): Q7A_RS07840 (WP_041354455.1, 188 aa)
- Dut, dUTP pyrophosphatase (dUTPase) (COG0756; EC 3.6.1.23): Q7A_RS14470 (WP_202971577.1, 152 aa)
- ThyA, Thymidylate synthase (COG0207; EC 2.1.1.45): Q7A_RS00500 (WP_014705345.1, 277 aa)
- Tmk, Thymidylate kinase (COG0125; EC 2.7.4.9): Q7A_RS09790 (WP_014707194.1, 210 aa)
Not found in this genome: Dut2 (COG4508), ThyX (COG1351)

Pathway or system: Thymidylate biosynthesis.
